Organism: Escherichia coli 55989. Proteins placed by automatic annotation (unreviewed entries).

Sub-pathway: phenylpyruvate from prephenate
Step 1 of 1: prephenate dehydratase (EC 4.2.1.51); chorismate mutase (EC 5.4.99.5). Genes: pheA (EC55989_2888, B7LDI8)
  prephenate + H(+) = 3-phenylpyruvate + CO2 + H2O [RHEA:21648]
  chorismate = prephenate [RHEA:13897]

Pathway: L-phenylalanine biosynthesis (amino-acid biosynthesis) in Escherichia coli 55989.
